A KEGG organism pathway
Organism: Dermatophagoides pteronyssinus (European house dust mite) (Eukaryotes > Animals > other Arthropods > Chelicerates)
Derived from the reference map by orthology, which does not show that the pathway is active here.

Reaction sequence 1 (genes listed for only part of it)
1. L-Tryptophan => L-Formylkynurenine. Reaction R00678. No gene is listed for this step.
2. L-Formylkynurenine => L-Kynurenine. Reaction R01959. No gene is listed for this step.
3. L-Kynurenine => 3-Hydroxy-L-kynurenine. L-Kynurenine + Oxygen + NADPH + H+ <=> 3-Hydroxy-L-kynurenine + NADP+ + H2O (R01960, EC 1.14.13.9). Catalysed by kynurenine 3-monooxygenase: cn (113789717).
4. 3-Hydroxy-L-kynurenine => 3-Hydroxyanthranilate. 3-Hydroxy-L-kynurenine + H2O <=> 3-Hydroxyanthranilate + L-Alanine (R02668, EC 3.7.1.3). Catalysed by kynureninase: 113790946.
5. 3-Hydroxyanthranilate => 2-Amino-3-carboxymuconate semialdehyde. 3-Hydroxyanthranilate + Oxygen <=> 2-Amino-3-carboxymuconate semialdehyde (R02665, EC 1.13.11.6). Catalysed by 3-hydroxyanthranilate 3,4-dioxygenase: 113793457.
6. 2-Amino-3-carboxymuconate semialdehyde => 2-Aminomuconate semialdehyde. 2-Amino-3-carboxymuconate semialdehyde <=> 2-Aminomuconate semialdehyde + CO2 (R04323, EC 4.1.1.45). Catalysed by aminocarboxymuconate-semialdehyde decarboxylase: 113789340.
7. 2-Aminomuconate semialdehyde => 2-Aminomuconate. 2-Aminomuconate semialdehyde + NAD+ + H2O <=> 2-Aminomuconate + H+ + NADH (R03889, EC 1.2.1.32). Catalysed by aminomuconate-semialdehyde dehydrogenase: 113797942.

Reaction sequence 2 (genes listed for only part of it)
1. L-Tryptophan => 5-Hydroxy-L-tryptophan. Tetrahydrobiopterin + L-Tryptophan + Oxygen <=> 5-Hydroxy-L-tryptophan + Dihydrobiopterin + H2O (R01814, EC 1.14.16.4). Catalysed by tryptophan 5-monooxygenase: 113789434.
2. 5-Hydroxy-L-tryptophan => Serotonin. 5-Hydroxy-L-tryptophan <=> Serotonin + CO2 (R02701, EC 4.1.1.28). Catalysed by aromatic-L-amino-acid/L-tryptophan decarboxylase: 113795103.
3. Serotonin => N-Acetylserotonin. Reaction R02911. No gene is listed for this step.
4. N-Acetylserotonin => Melatonin. Reaction R03130. No gene is listed for this step.

Further reactions
  L-Tryptophan => Tryptamine. L-Tryptophan <=> Tryptamine + CO2 (R00685, EC 4.1.1.105, 4.1.1.28). Catalysed by aromatic-L-amino-acid/L-tryptophan decarboxylase: 113795103.
  3-Hydroxyanthranilate => Cinnavalininate. 2 3-Hydroxyanthranilate + 4 Oxygen <=> Cinnavalininate + 2 Superoxide + 2 Hydrogen peroxide + 2 H+ (R02670, EC 1.11.1.6). Catalysed by catalase: Cat (113791263), 113794640, 113796352.
  Indole-3-acetaldehyde => Indole-3-acetate. Indole-3-acetaldehyde + NAD+ + H2O <=> Indole-3-acetate + NADH + H+ (R02678, EC 1.2.1.3). Catalysed by aldehyde dehydrogenase (NAD+): 113789421, 113793411, 113796096; aldehyde dehydrogenase family 7 member A1: Aldh7A1 (113798509).
  L-Formylkynurenine => Formylanthranilate. L-Formylkynurenine + H2O <=> Formylanthranilate + L-Alanine (R03936, EC 3.7.1.3). Catalysed by kynureninase: 113790946.
  L-Kynurenine => Anthranilate. L-Kynurenine + H2O <=> Anthranilate + L-Alanine (R00987, EC 3.7.1.3). Catalysed by kynureninase: 113790946.
  L-Kynurenine => 4-(2-Aminophenyl)-2,4-dioxobutanoate. L-Kynurenine + 2-Oxoglutarate <=> 4-(2-Aminophenyl)-2,4-dioxobutanoate + L-Glutamate (R01956, EC 2.6.1.7). Catalysed by kynurenine---oxoglutarate transaminase / cysteine-S-conjugate beta-lyase / glutamine---phenylpyruvate transaminase: Kyat (113793296).
  3-Hydroxy-L-kynurenine => 4-(2-Amino-3-hydroxyphenyl)-2,4-dioxobutanoate. 3-Hydroxy-L-kynurenine + 2-Oxoglutarate <=> 4-(2-Amino-3-hydroxyphenyl)-2,4-dioxobutanoate + L-Glutamate (R04171, EC 2.6.1.7). Catalysed by kynurenine---oxoglutarate transaminase / cysteine-S-conjugate beta-lyase / glutamine---phenylpyruvate transaminase: Kyat.
  3-Hydroxykynurenamine => 4,8-Dihydroxyquinoline. 3-Hydroxykynurenamine + Oxygen <=> 4,8-Dihydroxyquinoline + Ammonia + Hydrogen peroxide (R04907, EC 1.4.3.4). Catalysed by monoamine oxidase: 113788975, 113788976.
  2-Oxoadipate => Glutaryl-CoA. 2-Oxoadipate + CoA + NAD+ <=> Glutaryl-CoA + CO2 + NADH + H+ (R01933, EC 1.2.1.-). Catalysed by dihydrolipoyl dehydrogenase: 113797935; 2-oxoglutarate dehydrogenase E2 component (dihydrolipoamide succinyltransferase): 113794249; 2-oxoadipate dehydrogenase E1 component: 113789891.
  Glutaryl-CoA => Crotonoyl-CoA. Glutaryl-CoA + Electron-transferring flavoprotein <=> Crotonoyl-CoA + Reduced electron-transferring flavoprotein + CO2 (R02488, EC 1.3.8.6). Catalysed by glutaryl-CoA dehydrogenase: 113794194.
  Crotonoyl-CoA => (S)-3-Hydroxybutanoyl-CoA. (S)-3-Hydroxybutanoyl-CoA <=> Crotonoyl-CoA + H2O (R03026, EC 4.2.1.17). Catalysed by enoyl-CoA hydratase: Echs1 (113793051); enoyl-CoA hydratase / long-chain 3-hydroxyacyl-CoA dehydrogenase: Mtpalpha (113799485).
  (S)-3-Hydroxybutanoyl-CoA => Acetoacetyl-CoA. (S)-3-Hydroxybutanoyl-CoA + NAD+ <=> Acetoacetyl-CoA + NADH + H+ (R01975, EC 1.1.1.35). Catalysed by 3-hydroxyacyl-CoA dehydrogenase: 113794498, 113794509.
  Acetoacetyl-CoA => Acetyl-CoA. 2 Acetyl-CoA <=> CoA + Acetoacetyl-CoA (R00238, EC 2.3.1.9). Catalysed by acetyl-CoA C-acetyltransferase: 113790110, 113790873, Acat1 (113799592).
  5-Hydroxykynurenine => 5-Hydroxykynurenamine. 5-Hydroxykynurenamine + CO2 <=> 5-Hydroxykynurenine (R04909, EC 4.1.1.28). Catalysed by aromatic-L-amino-acid/L-tryptophan decarboxylase: 113795103.
  5-Hydroxykynurenamine => 4,6-Dihydroxyquinoline. 5-Hydroxykynurenamine + H2O + Oxygen <=> 4,6-Dihydroxyquinoline + Ammonia + Hydrogen peroxide + H2O (R04908, EC 1.4.3.4). Catalysed by monoamine oxidase: 113788975, 113788976.
  Serotonin => 5-Hydroxyindoleacetaldehyde. Serotonin + H2O + Oxygen <=> 5-Hydroxyindoleacetaldehyde + Ammonia + Hydrogen peroxide (R02908, EC 1.4.3.4). Catalysed by monoamine oxidase: 113788975, 113788976.
  5-Hydroxyindoleacetaldehyde => 5-Hydroxyindoleacetate. 5-Hydroxyindoleacetaldehyde + NAD+ + H2O <=> 5-Hydroxyindoleacetate + H+ + NADH (R04903, EC 1.2.1.3). Catalysed by aldehyde dehydrogenase (NAD+): 113789421, 113793411, 113796096; aldehyde dehydrogenase family 7 member A1: Aldh7A1.
  Tryptamine => Indole-3-acetaldehyde. Tryptamine + H2O + Oxygen <=> Indole-3-acetaldehyde + Ammonia + Hydrogen peroxide (R02173, EC 1.4.3.4). Catalysed by monoamine oxidase: 113788975, 113788976.

Name of this pathway: Tryptophan metabolism - Dermatophagoides pteronyssinus (European house dust mite)
KEGG pathway dpte00380
Class: Metabolism > Amino acid metabolism
